MapMan bin: Photosynthesis > photorespiration > aminotransferase activities
Species: Chara braunii
Database: MapMan bin assignment (PLAZA 5.0)
Identifier: 1.3.3
Parent bin: Photosynthesis > photorespiration
Child terms with annotated genes: Photosynthesis > photorespiration > aminotransferase activities > glutamate-glyoxylate transaminase (1); Photosynthesis > photorespiration > aminotransferase activities > serine-glyoxylate transaminase (1)

Photosynthesis > photorespiration > aminotransferase activities > glutamate-glyoxylate transaminase (1):
CBR_g3122

Photosynthesis > photorespiration > aminotransferase activities > serine-glyoxylate transaminase (1):
CBR_g39952
